# Streptococcus pyogenes NCTC8225

Carbohydrate-active enzymes of this genome, by CAZy family (locus or protein name [GenBank protein]).
Taxonomy ID: 1314
Lineage: cellular organisms; Bacteria; Bacillati; Bacillota; Bacilli; Lactobacillales; Streptococcaceae; Streptococcus
Glycoside Hydrolases (GH) in 26 proteins; GlycosylTransferases (GT) in 15 proteins; Polysaccharide Lyases (PL) in 5 proteins; Carbohydrate Esterases (CE) in 2 proteins; Carbohydrate-Binding Modules (CBM) in 3 proteins

GH1
  NCTC8225_01736 (LacG) [SQE39301.1]
  NCTC8225_00914 (Bgla_1) [SQE38506.1]
  NCTC8225_00675 (GmuD) [SQE38270.1]
  NCTC8225_01511 (Bgla_2) [SQE39085.1]
GH2
  NCTC8225_00683 (LacZ) [SQE38278.1]
GH13
  NCTC8225_01870 (DexS) [SQE39429.1]
  NCTC8225_01779 (DexB) [SQE39342.1]
GH18
  NCTC8225_00444 (EndoS) [SQE38053.1]
GH23
  NCTC8225_01135 [SQE38723.1]
GH25
  NCTC8225_01491 (Amid_2) [SQE39066.1]
GH32
  NCTC8225_00442 (ScrB) [SQE38051.1]
GH38
  NCTC8225_00671 (MngB) [SQE38266.1]
GH73
  NCTC8225_00292 (Lytg_1) [SQE37909.1]
  NCTC8225_01012 (Lytg_2) [SQE38603.1]
  NCTC8225_01328 [SQE38910.1]
  NCTC8225_00562 (fragment) [SQE38169.1]
  NCTC8225_01327 (Mur1.2) [SQE38909.1]
  NCTC8225_00478 (Amid_1) [SQE38087.1]
GH77
  NCTC8225_00936 (MalQ) [SQE38528.1]
GH84
  NCTC8225_00674 (HyL) [SQE38269.1]
GH88
  NCTC8225_01470 (UgL) [SQE39046.1]
GH125
  NCTC8225_00672 [SQE38267.1]
GH170
  NCTC8225_00915 [SQE38507.1]
GHnc
  NCTC8225_00561 (fragment) [SQE38168.1]
  NCTC8225_01948 (IsaA) [SQE39507.1]
GT2
  NCTC8225_01387 (HyaD) [SQE38966.1]
  NCTC8225_01567 (YfdH) [SQE39140.1]
  NCTC8225_01384 [SQE38963.1]
  NCTC8225_01390 (RgpbC) [SQE38969.1]
  NCTC8225_01957 (HasA) [SQE39516.1]
GT4
  NCTC8225_01562 [SQE39135.1]
  NCTC8225_01391 (RgpaC) [SQE38970.1]
  NCTC8225_01561 (YwaG) [SQE39134.1]
GT28
  NCTC8225_00731 (MurG) [SQE38325.1]
GT35
  NCTC8225_00937 (GlgP) [SQE38529.1]
GT51
  NCTC8225_00624 (Pbp1A) [SQE38230.1]
  NCTC8225_01840 (PonA) [SQE39401.1]
  NCTC8225_00153 (PbpD) [SQE37773.1]
GT81
  NCTC8225_01533 [SQE39107.1]
GT119
  NCTC8225_01485 (FtsW) [SQE39060.1]
PL8
  NCTC8225_01236 (Hyla_1) (fragment) [SQE38822.1]
PL12
  NCTC8225_01474 [SQE39050.1]
PL16
  NCTC8225_01005 [SQE38596.1]
  NCTC8225_00555 [SQE38162.1]
  NCTC8225_00286 [SQE37903.1]
CE4
  NCTC8225_00809 (DeadD) [SQE38401.1]
CE9
  NCTC8225_00590 (NagA) [SQE38197.1]
CBM41+CBM41+CBM48+GH13
  NCTC8225_01778 (PulA) [SQE39341.1]
CBM50
  NCTC8225_01600 [SQE39173.1]